GMP biosynthesis in Legionella lansingensis

Class: Purine metabolism. Proteins placed by automatic annotation (unreviewed entries).

Sub-pathway: GMP from XMP (L-Gln route)
Step 1 of 1: GMP synthase (glutamine-hydrolyzing) (EC 6.3.5.2). Genes: guaA (Llan_2139, A0A0W0VGM9)
  XMP + L-glutamine + ATP + H2O = GMP + L-glutamate + AMP + diphosphate + 2 H(+) [RHEA:11680]
